One subsystem of EMBL GEMs Leifsonia aquatica ATCC 14665, a genome-scale metabolic model of Leifsonia aquatica ATCC 14665: 5 reactions and 3 genes.
The model file names no subsystems; reactions are grouped by the subsystem or pathway that their identifiers have in BiGG, VMH, KEGG or MetaCyc, so a group may be only a fragment of its pathway.

- Allantoin + H2O => Allantoate + H+ in the cytosol. Allantoinase (EC 3.5.2.5), encoded by WP_021763193.1.
- CO2 + 5,10-Methylenetetrahydrofolate + NADH + Ammonium => Glycine + NAD+ + 5,6,7,8-Tetrahydrofolate in the cytosol. GLYCL 2 (EC 2.1.2.10), encoded by WP_039923721.1.
- CO2 + H2O <=> Carbonic acid in the cytosol. Carboxylic acid dissociation, encoded by WP_039922463.1.
- 3 Menaquinol 8 [cytosol] + 2 H+ [periplasm] + Nitrite [periplasm] => 3 Menaquinone 8 [cytosol] + 2 H2O [periplasm] + Ammonium [periplasm]. Nitrite Reductase (Menaquinole-8, periplasm), no gene assigned.
- 2 H+ + H2O + (-)-Ureidoglycolate => CO2 + Glyoxylate + 2 Ammonium in the cytosol. Ureidoglycolate hydrolase (EC 3.5.3.19), no gene assigned.

Genes: WP_021763193.1, WP_039923721.1, WP_039922463.1

Subsystem: Nitrogen metabolism